# ECM-receptor interaction - Ursus arctos (brown bear)
KEGG pathway uah04512
Organism: Ursus arctos (brown bear) (Eukaryotes > Animals > Mammals > Carnivora)
Genes are placed on KEGG's reference pathway by orthology. The organism may not use every step.
Class: Environmental Information Processing > Signaling molecules and interaction

Interactions and regulation (reference wiring, genes placed by orthology)
  COL1A2 group (COL1A2, COL1A1, COL2A1, COL4A5, COL4A6, COL4A4, COL4A3, COL4A2, COL4A1, COL6A3, COL6A5, COL6A6, COL6A2, COL6A1, COL9A3, COL9A1, COL9A2, 113253922 [COL6A]) activates the complex of ITGB1 + ITGA1.
  LAMC1 group (LAMC1, LAMB1, LAMA1, LAMA2, LAMA3, LAMA5, LAMA4, LAMB2, LAMB3, LAMB4, LAMC2, LAMC3) activates the complex of ITGB1 + ITGA1.
  COL1A2 group activates the complex of ITGA2 + ITGB1.
  LAMC1 group activates the complex of ITGA2 + ITGB1.
  FN1 activates the complex of ITGA8 + ITGB1.
  VTN activates the complex of ITGA8 + ITGB1.
  TNXB group (TNXB, TNN, TNR, TNC) activates the complex of ITGA8 + ITGB1.
  The complex of NPNT + FREM2/FREM1 + FRAS1 activates the complex of ITGA8 + ITGB1.
  VTN activates the complex of ITGAV + ITGB3.
  FN1 activates the complex of ITGAV + ITGB3.
  VWF activates the complex of ITGAV + ITGB3.
  SPP1 activates the complex of ITGAV + ITGB3.
  IBSP activates the complex of ITGAV + ITGB3.
  DMP1 activates the complex of ITGAV + ITGB3.
  COL1A2 group activates CD44.
  CD44 is linked to Hyaluronic acid via Hyaluronic acid.
  FN1 activates CD44.
  LAMC1 group activates CD44.
  COL1A2 group activates SDC1/SDC4.
  FN1 activates SDC1/SDC4.
  CHAD activates the complex of ITGA2 + ITGB1.
  LAMC1 group activates the complex of ITGA3 + ITGB1.
  RELN activates the complex of ITGA3 + ITGB1.
  THBS1 group (THBS1, THBS3, THBS2, THBS4, COMP) activates the complex of ITGA3 + ITGB1.
  COL1A2 group activates the complex of ITGA3 + ITGB1.
  TNXB group activates the complex of ITGA9 + ITGB1.
  SPP1 activates the complex of ITGA9 + ITGB1.
  COL1A2 group activates the complex of ITGA9 + ITGB1.
  LAMC1 group activates the complex of ITGA9 + ITGB1.
  TNXB group activates the complex of ITGAV + ITGB3.
  THBS1 group activates the complex of ITGAV + ITGB3.
  VTN activates the complex of ITGA2B + ITGB3.
  FN1 activates the complex of ITGA2B + ITGB3.
  VWF activates the complex of ITGA2B + ITGB3.
  THBS1 group activates the complex of ITGA2B + ITGB3.
  THBS1 group activates SDC1/SDC4.
  TNXB group activates SDC1/SDC4.
  LAMC1 group activates SV2A/SV2C/SV2B.
  FN1 activates the complex of ITGA3 + ITGB1.
  FN1 activates the complex of ITGA4 + ITGB1.
  SPP1 activates the complex of ITGA4 + ITGB1.
  COL1A2 group activates the complex of ITGA10 + ITGB1.
  COL1A2 group activates the complex of ITGA11 + ITGB1.
  FN1 activates the complex of ITGAV + ITGB1.
  VTN activates the complex of ITGAV + ITGB5.
  IBSP activates the complex of ITGAV + ITGB5.
  SPP1 activates the complex of ITGAV + ITGB5.
  FN1 activates the complex of ITGB6 + ITGAV.
  THBS1 group activates CD36.
  VWF activates the complex of GP9 + GP1BB + GP1BA + GP5.
  COL1A2 group activates GP6.
  FN1 activates the complex of ITGA5 + ITGB1.
  LAMC1 group activates the complex of ITGA6 + ITGB1.
  SPP1 activates the complex of ITGAV + ITGB1.
  VTN activates the complex of ITGAV + ITGB1.
  DSPP activates the complex of ITGAV + ITGB1.
  TNXB group activates the complex of ITGB6 + ITGAV.
  COL1A2 group activates the complex of ITGB8 + ITGAV.
  FN1 activates the complex of ITGB8 + ITGAV.
  LAMC1 group activates the complex of ITGB8 + ITGAV.
  DSPP activates the complex of ITGB6 + ITGAV.
  LAMC1 group activates DAG1.
  AGRN activates DAG1.
  HSPG2 activates DAG1.
  THBS1 group activates CD47.
  LAMC1 group activates the complex of ITGA7 + ITGB1.
  FN1 activates the complex of ITGA4 + ITGB7.
  VTN activates the complex of ITGB8 + ITGAV.
  LAMC1 group activates the complex of ITGB4 + ITGA6.
  HMMR is linked to Hyaluronic acid via Hyaluronic acid.

Genes
  VWF (113257990): von Willebrand factor [K03900]
  THBS3 (113245270): thrombospondin-3 isoform X1 [K04659]
  THBS2 (113247125): thrombospondin-2 [K04659]
  THBS4 (113255163): thrombospondin-4 [K04659]
  COMP (113256730): cartilage oligomeric matrix protein [K04659]
  LAMC1 (113262733): laminin subunit gamma-1 [K05635]
  LAMB1 (113258474): LOW QUALITY PROTEIN: laminin subunit beta-1 [K05636]
  LAMA1 (113253229): laminin subunit alpha-1 isoform X2 [K05637]
  LAMA2 (113259434): laminin subunit alpha-2 isoform X1 [K05637]
  FN1 (113250491): fibronectin isoform X4 [K05717]
  ITGB1 (113244232): integrin beta-1 isoform X2 [K05719]
  COL1A2 (113260108): collagen alpha-2(I) chain [K06236]
  COL1A1 (113265614): collagen alpha-1(I) chain [K06236]
  COL4A5 (113241173): collagen alpha-5(IV) chain [K06237]
  COL4A6 (113241234): collagen alpha-6(IV) chain [K06237]
  COL4A4 (113250384): collagen alpha-4(IV) chain [K06237]
  COL4A3 (113250386): collagen alpha-3(IV) chain isoform X1 [K06237]
  COL4A2 (113251538): LOW QUALITY PROTEIN: collagen alpha-2(IV) chain [K06237]
  COL4A1 (113251539): collagen alpha-1(IV) chain [K06237]
  COL6A3 (113250298): collagen alpha-3(VI) chain isoform X1 [K06238]
  113253922: collagen alpha-4(VI) chain-like [K06238]
  COL6A5 (113253923): collagen alpha-5(VI) chain [K06238]
  COL6A6 (113253925): collagen alpha-6(VI) chain isoform X1 [K06238]
  COL6A2 (113260915): LOW QUALITY PROTEIN: collagen alpha-2(VI) chain [K06238]
  COL6A1 (113263194): LOW QUALITY PROTEIN: collagen alpha-1(VI) chain [K06238]
  LAMA3 (113253294): laminin subunit alpha-3 isoform X1 [K06240]
  LAMA5 (113258790): laminin subunit alpha-5 [K06240]
  LAMA4 (113264714): laminin subunit alpha-4 isoform X2 [K06241]
  LAMB2 (113256862): laminin subunit beta-2 [K06243]
  LAMB3 (113262643): laminin subunit beta-3 isoform X3 [K06244]
  LAMB4 (113258464): laminin subunit beta-4 [K06245]
  LAMC2 (113262734): laminin subunit gamma-2 [K06246]
  LAMC3 (113266526): laminin subunit gamma-3 [K06247]
  CHAD (113265620): chondroadherin [K06248]
  RELN (113258887): reelin [K06249; EC 3.4.21.-]
  SPP1 (113263166): osteopontin isoform X1 [K06250]
  VTN (113269030): vitronectin [K06251]
  TNXB (113243732): tenascin-X isoform X4 [K06252]
  TNN (113262587): tenascin-N [K06252]
  TNR (113262794): tenascin-R isoform X1 [K06252]
  TNC (113266339): tenascin isoform X4 [K06252]
  IBSP (113263032): bone sialoprotein 2 [K06253]
  AGRN (113270653): agrin [K06254]
  HSPG2 (113268545): basement membrane-specific heparan sulfate proteoglycan core protein isoform X4 [K06255]
  CD44 (113265043): CD44 antigen isoform X1 [K06256]
  SDC1 (113270259): syndecan-1 [K06257]
  SV2A (113246218): synaptic vesicle glycoprotein 2A [K06258]
  SV2C (113254982): MFS transporter, VNT family, synaptic vesicle glycoprotein 2 [K06258]
  SV2B (113263668): synaptic vesicle glycoprotein 2B [K06258]
  CD36 (113259224): platelet glycoprotein 4 isoform X1 [K06259]
  GP5 (113253412): platelet glycoprotein V [K06260]
  GP1BA (113271059): platelet glycoprotein Ib alpha chain [K06261]
  GP1BB (113245888): platelet glycoprotein Ib beta chain [K06262]
  GP9 (113257246): platelet glycoprotein IX [K06263]
  GP6 (113247407): platelet glycoprotein VI [K06264]
  DAG1 (113256878): dystroglycan 1 [K06265]
  CD47 (113250904): leukocyte surface antigen CD47 isoform X1 [K06266]
  HMMR (113264055): hyaluronan mediated motility receptor [K06267]
  ITGA2B (113265351): integrin alpha-IIb [K06476]
  ITGA1 (113263868): integrin alpha-1 isoform X2 [K06480]
  ITGA2 (113263908): integrin alpha-2 isoform X1 [K06481]
  ITGA3 (113265609): integrin alpha-3 isoform X2 [K06482]
  ITGA4 (113250699): integrin alpha-4 [K06483]
  ITGA5 (113257516): integrin alpha-5 isoform X4 [K06484]
  ITGA6 (113250771): integrin alpha-6 isoform X1 [K06485]
  ITGAV (113250684): integrin alpha-V isoform X3 [K06487]
  ITGB3 (113265309): integrin beta-3 isoform X1 [K06493]
  ITGB4 (113244620): integrin beta-4 isoform X3 [K06525]
  ITGA7 (113256462): integrin alpha-7 isoform X3 [K06583]
  ITGA8 (113241382): integrin alpha-8 isoform X1 [K06584]
  ITGA9 (113253775): integrin alpha-9 [K06585]
  ITGA10 (113247748): integrin alpha-10 isoform X1 [K06586]
  ITGA11 (113240906): integrin alpha-11 [K06587]
  ITGB5 (113252506): integrin beta-5 isoform X1 [K06588]
  ITGB6 (113250846): integrin beta-6 isoform X3 [K06589]
  ITGB7 (113257564): integrin beta-7 isoform X1 [K06590]
  ITGB8 (113261164): integrin beta-8 isoform X1 [K06591]
  NPNT (113255529): nephronectin [K06824]
  COL9A3 (113258151): collagen alpha-3(IX) chain [K08131]
  COL9A1 (113261138): collagen alpha-1(IX) chain [K08131]
  COL9A2 (113268232): collagen alpha-2(IX) chain [K08131]
  SDC4 (113258649): syndecan 4 [K16338]
  THBS1 (113242050): thrombospondin-1 [K16857]
  COL2A1 (113257484): collagen alpha-1(II) chain [K19719]
  DMP1 (113263035): dentin matrix acidic phosphoprotein 1 [K23328]
  FRAS1 (113263237): extracelluar matrix protein FRAS1 [K23379]
  FREM2 (113251271): FRAS1-related extracelluar matrix protein 1/2 [K23380]
  FREM1 (113260610): FRAS1-related extracelluar matrix protein 1/2 [K23380]
  DSPP (113263036): dentin sialophosphoprotein [K23573]
